Salicylate biosynthesis

Organism: Phoenix dactylifera
Source: Plant Reactome R-PDA-1119261; GO: salicylic acid biosynthetic process (GO:0009697)

Inferred computationally, by protein orthology, from the curated rice pathway; names of forms and residue numbers follow that pathway's proteins.

Part of: Secondary metabolism

Steps:

1. Phenylalanine ammonia-lyase
Inputs: L-Phe
Outputs: NH3 + trans-cinnamate
Takes place in: cytosol
Catalyst: Homologues of phenylalanine ammonia-lyase (LOC_OS04G43760.1), phenylalanine ammonia-lyase activity (EC 4.3.1.24)
Where:
  L-Phe = L-phenylalanine zwitterion
  trans-cinnamate = trans-cinnamic acid
  Homologues of phenylalanine ammonia-lyase (LOC_OS04G43760.1) = any of PDK_30s1062051g002, PDK_30s970341g003
Follows, from another pathway: aromatic amino acid transferase (in Phenylalanine biosynthesis I)
Leads on, in another pathway, to: Trans-cinnamate 4-monooxygenase (in Phenylpropanoid biosynthesis, initial reactions)

Participating genes (2): PDK_30s1062051g002, PDK_30s970341g003